# Coenzyme metabolism > tetrapyrrole biosynthesis > uroporphyrinogen III formation > porphobilinogen deaminase

Organism: Beta vulgaris subsp. vulgaris
Source: MapMan bin assignment (MapMan store resource 534)

Genes assigned to this bin (1):
- bv2_041930_qfdi

Identifier: 7.12.2.2
Parent bin: Coenzyme metabolism > tetrapyrrole biosynthesis > uroporphyrinogen III formation
